Amino acid metabolism > degradation > branched-chain amino acid > branched-chain alpha-keto acid dehydrogenase complex > lipoamide acyltransferase component E2
Spirodela polyrhiza, MapMan bin assignment (PLAZA 5.0)

Identifier: 4.2.7.2.2
Parent bin: Amino acid metabolism > degradation > branched-chain amino acid > branched-chain alpha-keto acid dehydrogenase complex

Genes assigned to this bin (1):
- Spipo22G0014600
